L-tryptophan biosynthesis in Oliverpabstia intestinalis

Class: Amino-acid biosynthesis. Proteins placed by automatic annotation (unreviewed entries).

Sub-pathway: L-tryptophan from chorismate
Step 1 of 5: anthranilate synthase (EC 4.1.3.27). Genes: trpE (FYJ57_11265, A0A7X2TLB3)
  chorismate + L-glutamine = anthranilate + pyruvate + L-glutamate + H(+) [RHEA:21732]
Step 2 of 5: anthranilate phosphoribosyltransferase (EC 2.4.2.18). Genes: trpD (FYJ57_11255, A0A7X2TLF5)
  N-(5-phospho-beta-D-ribosyl)anthranilate + diphosphate = 5-phospho-alpha-D-ribose 1-diphosphate + anthranilate [RHEA:11768]
Step 3 of 5: phosphoribosylanthranilate isomerase (EC 5.3.1.24). Genes: trpF (FYJ57_11245, A0A7X2P4N9)
  N-(5-phospho-beta-D-ribosyl)anthranilate = 1-(2-carboxyphenylamino)-1-deoxy-D-ribulose 5-phosphate [RHEA:21540]
Step 4 of 5: indole-3-glycerol-phosphate synthase (EC 4.1.1.48). Genes: trpC (FYJ57_11250, A0A7X2P533)
  1-(2-carboxyphenylamino)-1-deoxy-D-ribulose 5-phosphate + H(+) = (1S,2R)-1-C-(indol-3-yl)glycerol 3-phosphate + CO2 + H2O [RHEA:23476]
Step 5 of 5: tryptophan synthase (EC 4.2.1.20). Genes: trpB (FYJ57_11240, A0A7X2P4B9), trpA (FYJ57_11235, A0A7X2P4D6), trpA (FYJ57_14930, A0A7X2P5P4)
  (1S,2R)-1-C-(indol-3-yl)glycerol 3-phosphate + L-serine = D-glyceraldehyde 3-phosphate + L-tryptophan + H2O [RHEA:10532]
